Cofactor and Prosthetic Group Biosynthesis in Nitrospirillum amazonense CBAmc CBAmC
Subsystem of EMBL GEMs Nitrospirillum amazonense CBAmc CBAmC, a genome-scale metabolic model of Nitrospirillum amazonense CBAmc CBAmC. It holds 139 reactions and 126 genes.
The model file names no subsystems; reactions are grouped by the subsystem or pathway that their identifiers have in BiGG, VMH, KEGG or MetaCyc, so a group may be only a fragment of its pathway.

- Chorismate + L-Glutamine -> 4-amino-4-deoxychorismate + L-Glutamate in the cytosol. 4-amino-4-deoxychorismate synthase (EC 2.6.1.85), encoded by WP_088870937.1 and WP_088871582.1.
- 4-amino-4-deoxychorismate -> 4-Aminobenzoate + H+ + Pyruvate in the cytosol. 4-aminobenzoate synthase (EC 4.1.3.38), encoded by WP_088873389.1.
- 4-Aminobenzoate + 6-hydroxymethyl-dihydropterin pyrophosphate -> Dihydropteroate + Diphosphate in the cytosol. Dihydropteroate synthase (EC 2.5.1.15), encoded by WP_088871790.1.
- ATP + Dihydropteroate + L-Glutamate -> ADP + 7,8-Dihydrofolate + H+ + Phosphate in the cytosol. Dihydrofolate synthase (EC 6.3.2.17), no gene assigned.
- 7,8-Dihydrofolate + H+ + Nicotinamide adenine dinucleotide phosphate - reduced <-> Nicotinamide adenine dinucleotide phosphate + 5,6,7,8-Tetrahydrofolate in the cytosol. Dihydrofolate reductase (EC 1.5.1.3), encoded by WP_088871918.1.
- ATP + L-Cysteine + L-Glutamate -> ADP + Gamma-L-Glutamyl-L-cysteine + H+ + Phosphate in the cytosol. Gamma-glutamylcysteine synthetase (EC 6.3.2.2), no gene assigned.
- ATP + Gamma-L-Glutamyl-L-cysteine + Glycine -> ADP + Reduced glutathione + H+ + Phosphate in the cytosol. Glutathione synthetase (EC 6.3.2.3), encoded by WP_088870482.1.
- Formaldehyde + Reduced glutathione <-> Hydroxymethylglutathione in the cytosol. Formaldehyde glutathione ligase (spontaneous) (EC 4.4.1.22), spontaneous (no gene).
- Hydroxymethylglutathione + Nicotinamide adenine dinucleotide <-> S-Formylglutathione + H+ + Nicotinamide adenine dinucleotide - reduced in the cytosol. Formaldehyde dehydrogenase (EC 1.1.1, 1.1.1.284), encoded by WP_088873537.1.
- S-Formylglutathione + H2O -> Formate + Reduced glutathione + H+ in the cytosol. S-Formylglutathione hydralase (EC 3.1.2.12), encoded by WP_088873536.1.
- Oxidized glutathione + H+ + Nicotinamide adenine dinucleotide phosphate - reduced <-> 2 Reduced glutathione + Nicotinamide adenine dinucleotide phosphate in the cytosol. Glutathione oxidoreductase (EC 1.8.1.7), encoded by WP_088873359.1.
- ATP + L-Glutamate + TRNA (Glu) -> AMP + L-Glutamyl-tRNA(Glu) + Diphosphate in the cytosol. Glutamyl-tRNA synthetase (EC 6.1.1.24), encoded by WP_088870769.1 or WP_088871343.1 or WP_088871590.1.
- L-Glutamyl-tRNA(Glu) + H+ + Nicotinamide adenine dinucleotide phosphate - reduced -> L-Glutamate 1-semialdehyde + Nicotinamide adenine dinucleotide phosphate + TRNA (Glu) in the cytosol. Glutamyl-tRNA reductase (EC 1.2.1.70), no gene assigned.
- L-Glutamate 1-semialdehyde <-> 5-Amino-4-oxopentanoate in the cytosol. Glutamate-1-semialdehyde aminotransferase (EC 5.4.3.8), no gene assigned.
- 2 5-Amino-4-oxopentanoate -> H+ + 2 H2O + Porphobilinogen in the cytosol. Porphobilinogen synthase (EC 4.2.1.24), encoded by WP_088871449.1.
- H2O + 4 Porphobilinogen -> Hydroxymethylbilane + 4 Ammonium in the cytosol. Hydroxymethylbilane synthase (EC 4.3.1.8), no gene assigned.
- Hydroxymethylbilane -> H2O + Uroporphyrinogen III in the cytosol. Uroporphyrinogen-III synthase (EC 4.2.1.75), encoded by WP_088875452.1.
- 2 S-Adenosyl-L-methionine + Uroporphyrinogen III -> 2 S-Adenosyl-L-homocysteine + Dihydrosirohydrochlorin + H+ in the cytosol. Uroporphyrinogen methyltransferase (EC 2.1.1.107), encoded by WP_088873652.1 or WP_088874031.1 or WP_088875452.1.
- Dihydrosirohydrochlorin + Nicotinamide adenine dinucleotide -> H+ + Nicotinamide adenine dinucleotide - reduced + Sirohydrochlorin in the cytosol. Sirohydrochlorin dehydrogenase (NAD) (EC 1.3.1.76), encoded by WP_088873652.1 or WP_088874031.1.
- Fe2+ + Sirohydrochlorin -> 3 H+ + Siroheme in the cytosol. Sirohydrochlorin ferrochelatase (EC 4.99.1.4), encoded by WP_088873652.1 or WP_088874031.1.
- 4 H+ + Uroporphyrinogen III -> 4 CO2 + Coproporphyrinogen III in the cytosol. Uroporphyrinogen decarboxylase (uroporphyrinogen III) (EC 4.1.1.37), encoded by WP_088870428.1.
- Coproporphyrinogen III + 2 H+ + O2 -> 2 CO2 + 2 H2O + Protoporphyrinogen IX in the cytosol. Coproporphyrinogen oxidase (O2 required) (EC 1.3.3.3), encoded by WP_088872332.1 or WP_088872584.1.
- 1.5 O2 + Protoporphyrinogen IX -> 3 H2O + Protoporphyrin in the cytosol. Protoporphyrinogen oxidase (aerobic) (EC 1.3.3.4), encoded by WP_088870426.1.
- Fe2+ + Protoporphyrin -> 2 H+ + Protoheme in the cytosol. Ferrochelatase (EC 4.99.1.1), encoded by WP_088870427.1.
- Farnesyl diphosphate + H2O + Protoheme -> Heme O + Diphosphate in the cytosol. Heme O synthase (EC 2.5.1.-), encoded by WP_088871959.1.
- 2 S-Adenosyl-L-methionine + Coproporphyrinogen III -> 2 CO2 + 2 5'-Deoxyadenosine + 2 L-Methionine + Protoporphyrinogen IX in the cytosol. Oxygen Independent coproporphyrinogen-III oxidase (EC 1.3.99.22), encoded by WP_088872030.1.
- 5'-Deoxyadenosine + H2O -> 5'-deoxyribose + Adenine in the cytosol. 5'-deoxyadenosine nuclosidase, no gene assigned.
- L-Glutamate + 2-Oxo-3-hydroxy-4-phosphobutanoate <-> 2-Oxoglutarate + O-Phospho-4-hydroxy-L-threonine in the cytosol. O-Phospho-4-hydroxy-L-threonine:2-oxoglutarate aminotransferase (EC 2.6.1.52), no gene assigned.
- H2O + O-Phospho-4-hydroxy-L-threonine -> 4-Hydroxy-L-threonine + Phosphate in the cytosol. 4-Hydroxy-L-threonine synthase (EC 4.2.3.1), encoded by WP_088871954.1.
- 1-deoxy-D-xylulose 5-phosphate + Nicotinamide adenine dinucleotide + O-Phospho-4-hydroxy-L-threonine -> CO2 + H+ + 2 H2O + Nicotinamide adenine dinucleotide - reduced + Pyridoxine 5'-phosphate + Phosphate in the cytosol. Pyridoxine 5'-phosphate synthase, encoded by WP_088871430.1 and WP_088873377.1.
- O2 + Pyridoxine 5'-phosphate -> Hydrogen peroxide + Pyridoxal 5'-phosphate in the cytosol. Pyridoxine 5'-phosphate oxidase (EC 1.4.3.5), encoded by WP_088870946.1 or WP_088873706.1.
- D-Alanine + Pyridoxal 5'-phosphate -> Pyridoxamine 5'-phosphate + Pyruvate in the cytosol. D-alanine transaminase, encoded by WP_088870519.1 or WP_088871452.1.
- H2O + Pyridoxamine 5'-phosphate -> Phosphate + Pyridoxamine in the cytosol. Hypothetical enyme (EC 3.1.3.74), no gene assigned.
- H2O + O2 + Pyridoxamine 5'-phosphate -> Hydrogen peroxide + Ammonium + Pyridoxal 5'-phosphate in the cytosol. Pyridoxamine 5'-phosphate oxidase (EC 1.4.3.5), encoded by WP_088870946.1 or WP_088873706.1.
- L-Alanine + Pyridoxal 5'-phosphate -> Pyridoxamine 5'-phosphate + Pyruvate in the cytosol. Alanine transaminase, encoded by WP_088870519.1 or WP_088871452.1.
- 2-Demethylmenaquinol 8 + S-Adenosyl-L-methionine -> S-Adenosyl-L-homocysteine + H+ + Menaquinol 8 in the cytosol. S-adenosylmethione:2-demthylmenaquinole methyltransferase (menaquinone 8) (EC 2.1.1.163), encoded by WP_088871012.1 or WP_088872409.1.
- 5-amino-1-(5-phospho-D-ribosyl)imidazole + H2O -> 4-Amino-2-methyl-5-phosphomethylpyrimidine + 2 Formate + 4 H+ in the cytosol. 4-amino-2-methyl-5-phosphomethylpyrimidine synthetase, encoded by WP_088873636.1.
- 4-Amino-2-methyl-5-phosphomethylpyrimidine + ATP -> 2-Methyl-4-amino-5-hydroxymethylpyrimidine diphosphate + ADP in the cytosol. Phosphomethylpyrimidine kinase (EC 2.7.4.7), encoded by WP_088871788.1.
- 2-Methyl-4-amino-5-hydroxymethylpyrimidine diphosphate + 4-Methyl-5-(2-phosphoethyl)-thiazole + H+ -> Diphosphate + Thiamin monophosphate in the cytosol. Thiamine-phosphate diphosphorylase (EC 2.5.1.3), encoded by WP_088871788.1.
- ATP + Thiamin monophosphate -> ADP + Thiamine diphosphate in the cytosol. Thiamine-phosphate kinase (EC 2.7.4.16), encoded by WP_088871457.1.
- 5-amino-1-(5-phospho-D-ribosyl)imidazole + H2O + Nicotinamide adenine dinucleotide -> 4-Amino-2-methyl-5-phosphomethylpyrimidine + 2 Formate + 3 H+ + Nicotinamide adenine dinucleotide - reduced in the cytosol. 4-amino-2-methyl-5-phosphomethylpyrimidine synthetase, encoded by WP_088873636.1.
- L-Aspartate + Ubiquinone-8 -> H+ + Iminoaspartate + Ubiquinol-8 in the cytosol. L-aspartate oxidase, encoded by WP_088870566.1.
- Dihydroxyacetone phosphate + Iminoaspartate -> 2 H2O + Phosphate + Quinolinate in the cytosol. Quinolinate synthase (EC 2.5.1.72), encoded by WP_088870565.1.
- 2 H+ + 5-Phospho-alpha-D-ribose 1-diphosphate + Quinolinate -> CO2 + Nicotinate D-ribonucleotide + Diphosphate in the cytosol. Nicotinate-nucleotide diphosphorylase (carboxylating) (EC 2.4.2.19), encoded by WP_088870567.1 or WP_088871204.1.
- L-Aspartate + Fumarate -> H+ + Iminoaspartate + Succinate in the cytosol. L-aspartate oxidase (EC 1.5.99), encoded by WP_088870566.1.
- L-Aspartate + O2 -> H+ + Hydrogen peroxide + Iminoaspartate in the cytosol. L-aspartate oxidase (EC 1.4.3.16), encoded by WP_088870566.1.
- L-Cysteine + Dethiobiotin -> L-Alanine + Biotin + 2 H+ in the cytosol. Biotin synthase (ala-L producing), encoded by WP_088872579.1.
- Dethiobiotin + 2 Sulfur <-> Biotin + Hydrogen sulfide in the cytosol. Biotin synthase (EC 2.8.1.6), no gene assigned.
- S-Adenosyl-L-methionine + Dethiobiotin + Sulfur -> Biotin + 5'-Deoxyadenosine + H+ + L-Methionine in the cytosol. Biotin synthase (EC 2.8.1.6), encoded by WP_088872579.1.
- GTP + H2O -> Cyclic pyranopterin monophosphate + Diphosphate in the cytosol. Cyclic pyranopterin monophosphate synthase (EC 4.1.99.18), encoded by (WP_088871585.1 and WP_088872469.1) or (WP_088871585.1 and WP_088873151.1).
- Cyclic pyranopterin monophosphate + Cu2+ + 2 MoaD Protein with thiocarboxylate -> 5 H+ + 2 MoaD Protein with carboxylate + Molybdopterin in the cytosol. Molybdopterin synthase, encoded by WP_088870817.1 and WP_088870818.1.
- ATP + H+ + MoaD Protein with carboxylate -> MoaD Protein with bound AMP + Diphosphate in the cytosol. Molybdopterin synthase sulfurylase, encoded by WP_088874981.1 or WP_088874989.1.
- IscS with bound sulfur + MoaD Protein with bound AMP + Nicotinamide adenine dinucleotide - reduced -> AMP + IscS sulfur acceptor protein + MoaD Protein with thiocarboxylate + Nicotinamide adenine dinucleotide in the cytosol. MoaD sulfuration (nadh, assumed), encoded by WP_088870818.1 and WP_088875165.1.
- L-Cysteine + IscS sulfur acceptor protein -> L-Alanine + IscS with bound sulfur in the cytosol. ISC Cysteine desulfuration, encoded by WP_088871197.1 or WP_088875165.1.
- [2Fe-1S] desulfurated iron-sulfur cluster + IscS with bound sulfur + IscU scaffold protein -> 4 H+ + IscS sulfur acceptor protein + IscU with bound [2Fe-2S] cluster in the cytosol. ISC [2Fe-2S] regeneration, encoded by (WP_088870922.1 and WP_088875165.1) or (WP_088871197.1 and WP_088871219.1).
- Flavin adenine dinucleotide reduced + 2 Fe2+ + 2 IscS with bound sulfur + IscU with bound [2Fe-2S] cluster -> Flavin adenine dinucleotide oxidized + 6 H+ + 2 IscS sulfur acceptor protein + IscU with two bound [2Fe-2S] clusters in the cytosol. ISC [2Fe-2S] Synthesis II, encoded by WP_088871197.1 and WP_088871219.1.
- Flavin adenine dinucleotide reduced + 2 H+ + IscU with two bound [2Fe-2S] clusters -> Flavin adenine dinucleotide oxidized + IscU with bound [4Fe-4S] cluster in the cytosol. ISC [4Fe-4S] Reduction, encoded by WP_088870922.1 or (WP_088871197.1 and WP_088871219.1).
- 4 H+ + IscU with bound [4Fe-4S] cluster -> [4Fe-4S] iron-sulfur cluster + IscU scaffold protein in the cytosol. ISC [4Fe-4S] Transfer, encoded by (WP_088870921.1 and WP_088870922.1) or (WP_088871197.1 and WP_088871219.1).
- [4Fe-4S] iron-sulfur cluster + 2 S-Adenosyl-L-methionine + H+ + Nicotinamide adenine dinucleotide + Octanoate (protein bound) -> [2Fe-2S] iron-sulfur cluster + 2 5'-Deoxyadenosine + 2 Fe2+ + Lipoate (protein bound) + 2 L-Methionine + Nicotinamide adenine dinucleotide - reduced in the cytosol. Lipoate synthase, encoded by WP_088871566.1.
- [2Fe-2S] iron-sulfur cluster + S-Adenosyl-L-methionine + Dethiobiotin -> [2Fe-1S] desulfurated iron-sulfur cluster + Biotin + 5'-Deoxyadenosine + H+ + L-Methionine in the cytosol. Biotin synthase, encoded by WP_088872579.1.
- [2Fe-1S] desulfurated iron-sulfur cluster + ATP + H2O + SufBCD scaffold complex + SufSE with bound sulfur -> ADP + 5 H+ + Phosphate + SufBCD with bound [2Fe-2S] cluster + SufSE sulfur acceptor complex in the cytosol. SUF [2Fe-2S] regeneration, encoded by (WP_004272932.1 and WP_088870923.1 and WP_088870924.1 and WP_088870925.1 and WP_088874982.1) or (WP_004272932.1 and WP_088870923.1 and WP_088870925.1 and WP_088871217.1 and WP_088874982.1) or (WP_004272932.1 and WP_088870924.1 and WP_088870925.1 and WP_088871218.1 and WP_088874982.1) or (WP_004272932.1 and WP_088870924.1 and WP_088870925.1 and WP_088874045.1 and WP_088874982.1).
- ATP + Flavin adenine dinucleotide reduced + 2 Fe2+ + H2O + SufBCD with bound [2Fe-2S] cluster + 2 SufSE with bound sulfur -> ADP + Flavin adenine dinucleotide oxidized + 7 H+ + Phosphate + SufBCD with two bound [2Fe-2S] clusters + 2 SufSE sulfur acceptor complex in the cytosol. SUF [2Fe-2S] Synthesis II, no gene assigned.
- Flavin adenine dinucleotide reduced + 2 H+ + SufBCD with two bound [2Fe-2S] clusters -> Flavin adenine dinucleotide oxidized + SufBCD with bound [4Fe-4S] cluster in the cytosol. SUF [4Fe-4S] Reduction, encoded by (WP_004272932.1 and WP_088870924.1 and WP_088870925.1) or (WP_004272932.1 and WP_088870925.1 and WP_088871217.1).
- 4 H+ + SufBCD with bound [4Fe-4S] cluster -> [4Fe-4S] iron-sulfur cluster + SufBCD scaffold complex in the cytosol. SUF [4Fe-4S] Transfer, encoded by (WP_004272932.1 and WP_088870924.1 and WP_088870925.1 and WP_088873371.1) or (WP_004272932.1 and WP_088870925.1 and WP_088871217.1 and WP_088873371.1).
- L-Cysteine + SufSE sulfur acceptor complex -> L-Alanine + SufSE with bound sulfur in the cytosol. SUF Cysteine desulfuration, encoded by (WP_088870923.1 and WP_088874982.1) or (WP_088871218.1 and WP_088874982.1) or (WP_088874045.1 and WP_088874982.1).
- 4 H+ + SufBCD with bound [2Fe-2S] cluster -> [2Fe-2S] iron-sulfur cluster + SufBCD scaffold complex in the cytosol. SUF [2Fe-2S] Transfer, encoded by (WP_004272932.1 and WP_088870924.1 and WP_088870925.1 and WP_088873371.1) or (WP_004272932.1 and WP_088870925.1 and WP_088871217.1 and WP_088873371.1).
- 4 H+ + IscU with bound [2Fe-2S] cluster -> [2Fe-2S] iron-sulfur cluster + IscU scaffold protein in the cytosol. ISC [2Fe-2S] Transfer, encoded by (WP_088870921.1 and WP_088870922.1) or (WP_088871197.1 and WP_088871219.1).
- ATP + Dehydroglycine + 1-deoxy-D-xylulose 5-phosphate + H+ + IscS with bound sulfur + Nicotinamide adenine dinucleotide phosphate - reduced -> 4-Methyl-5-(2-phosphoethyl)-thiazole + AMP + CO2 + 2 H2O + IscS sulfur acceptor protein + Nicotinamide adenine dinucleotide phosphate + Diphosphate in the cytosol. Thiazole phosphate synthesis, no gene assigned.
- ATP + H+ + Molybdopterin -> Adenylated molybdopterin + Diphosphate in the cytosol. Molybdopterin adenylyltransferase (EC 2.7.7.75), encoded by WP_088872022.1.
- Molybdenum cofactor + Adenylated molybdopterin -> AMP + Bis-molybdenum cofactor + Cu2+ in the cytosol. Bis-molybdenum cofactor synthase, encoded by WP_088871586.1 or WP_088873667.1.
- Bis-molybdenum cofactor + GTP + H+ -> Bis-molybdopterin mono-guanine dinucleotide + Diphosphate in the cytosol. Bis-molybdopterin guanine dinucleotide synthase (single GDP), encoded by WP_088873664.1 or WP_088873668.1 or (WP_088873664.1 and WP_088873668.1).
- Bis-molybdopterin mono-guanine dinucleotide + GTP + H+ -> Bis-molybdopterin guanine dinucleotide + Diphosphate in the cytosol. Bis-molybdopterin guanine dinucleotide synthase, encoded by WP_088873664.1 or WP_088873668.1 or (WP_088873664.1 and WP_088873668.1).
- 2 H+ + Molybdate + Adenylated molybdopterin -> AMP + Cu2+ + H2O + Molybdenum cofactor in the cytosol. Molybdenum cofactor synthase, encoded by WP_088871586.1 or WP_088873667.1.
- D-Ribulose 5-phosphate -> 3,4-dihydroxy-2-butanone 4-phosphate + Formate + H+ in the cytosol. 3,4-Dihydroxy-2-butanone-4-phosphate synthase (EC 4.1.99.12), encoded by WP_004273884.1 or WP_088872374.1 or WP_088873938.1.
- 4-(1-D-Ribitylamino)-5-aminouracil + 3,4-dihydroxy-2-butanone 4-phosphate -> 6,7-Dimethyl-8-(1-D-ribityl)lumazine + 2 H2O + Phosphate in the cytosol. Riboflavin synthase (EC 2.5.1.78), encoded by WP_088871455.1.
- 2 6,7-Dimethyl-8-(1-D-ribityl)lumazine -> 4-(1-D-Ribitylamino)-5-aminouracil + Riboflavin in the cytosol. Riboflavin synthase (EC 2.5.1.9), encoded by WP_088871455.1.
- ATP + Riboflavin -> ADP + FMN + H+ in the cytosol. Riboflavin kinase (EC 2.7.1.26), encoded by WP_088870897.1 or WP_088872214.1.
- ATP + FMN + H+ -> Flavin adenine dinucleotide oxidized + Diphosphate in the cytosol. FMN adenylyltransferase (EC 2.7.7.2), encoded by WP_088870897.1.
- FMN + H+ + Nicotinamide adenine dinucleotide - reduced -> Reduced FMN + Nicotinamide adenine dinucleotide in the cytosol. FMN reductase (EC 1.5.1.42), encoded by WP_088872864.1.
- 2,3-dihydroxybenzoylserine + H2O -> 2,3-Dihydroxybenzoate + L-Serine in the cytosol. 2,3-dihydroxybenzoylserine hydrolase, no gene assigned.
- 2,3-Dihydroxybenzoate + ATP -> (2,3-Dihydroxybenzoyl)adenylate + Diphosphate in the cytosol. 2,3-dihydroxybenzoate adenylate synthase (EC 2.7.7.58), no gene assigned.
- 3 (2,3-Dihydroxybenzoyl)adenylate + 3 L-seryl-AMP -> 6 AMP + Enterochelin + 9 H+ in the cytosol. Enterochelin synthase, no gene assigned.
- ATP + H+ + L-Serine <-> Diphosphate + L-seryl-AMP in the cytosol. (L-seryl)adenylate synthase, encoded by WP_088874832.1.
- H+ + O-Succinylbenzoyl-CoA -> 1,4-dihydroxy-2-napthoyl-CoA + H2O in the cytosol. 1,4-dihydroxy-2-napthoyl-CoA synthase, no gene assigned.
- 1,4-dihydroxy-2-napthoyl-CoA + H2O -> Coenzyme A + 1,4-Dihydroxy-2-naphthoate + H+ in the cytosol. 1,4-dihydroxy-2-napthoyl-CoA thioesterase, encoded by WP_088871796.1.
- 1,4-Dihydroxy-2-naphthoate + All-trans-Octaprenyl diphosphate -> 2-Demethylmenaquinone 8 + CO2 + H+ + Diphosphate in the cytosol. 1,4-dihydroxy-2-naphthoate octaprenyltransferase, no gene assigned.
- 2-Demethylmenaquinone 8 + S-Adenosyl-L-methionine -> S-Adenosyl-L-homocysteine + H+ + Menaquinone 8 in the cytosol. S-adenosylmethione:2-demethylmenaquinone methyltransferase, encoded by WP_088872409.1 or WP_088874688.1.
- L-Aspartate + Menaquinone 8 -> H+ + Iminoaspartate + Menaquinol 8 in the cytosol. L-aspartate oxidase, encoded by WP_088870566.1.
- ATP + 1-deoxy-D-xylulose -> ADP + 1-deoxy-D-xylulose 5-phosphate + H+ in the cytosol. 1-Deoxy-D-xylulose kinase (EC 2.7.1), no gene assigned.
- 1-deoxy-D-xylulose 5-phosphate + H+ + Nicotinamide adenine dinucleotide phosphate - reduced -> 2-C-methyl-D-erythritol 4-phosphate + Nicotinamide adenine dinucleotide phosphate in the cytosol. 1-deoxy-D-xylulose reductoisomerase (EC 1.1.1.267), encoded by WP_088871600.1.
- 2-C-methyl-D-erythritol 4-phosphate + CTP + H+ -> 4-(cytidine 5'-diphospho)-2-C-methyl-D-erythritol + Diphosphate in the cytosol. 2-C-methyl-D-erythritol 4-phosphate cytidylyltransferase (EC 2.7.7.60), no gene assigned.
- 4-(cytidine 5'-diphospho)-2-C-methyl-D-erythritol + ATP -> 2-phospho-4-(cytidine 5'-diphospho)-2-C-methyl-D-erythritol + ADP + H+ in the cytosol. 4-(cytidine 5'-diphospho)-2-C-methyl-D-erythritol kinase (EC 2.7.1.148), encoded by WP_088871912.1.
- 2-phospho-4-(cytidine 5'-diphospho)-2-C-methyl-D-erythritol -> 2-C-methyl-D-erythritol 2,4-cyclodiphosphate + CMP in the cytosol. 2-C-methyl-D-erythritol 2,4-cyclodiphosphate synthase (EC 4.6.1.12), encoded by WP_088871554.1.
- 2-C-methyl-D-erythritol 2,4-cyclodiphosphate + Nicotinamide adenine dinucleotide - reduced -> 1-hydroxy-2-methyl-2-(E)-butenyl 4-diphosphate + H2O + Nicotinamide adenine dinucleotide in the cytosol. 2C-methyl-D-erythritol 2,4 cyclodiphosphate dehydratase, encoded by WP_088870635.1 or WP_088874650.1.
- H+ + 1-hydroxy-2-methyl-2-(E)-butenyl 4-diphosphate + Nicotinamide adenine dinucleotide - reduced -> Dimethylallyl diphosphate + H2O + Nicotinamide adenine dinucleotide in the cytosol. 1-hydroxy-2-methyl-2-(E)-butenyl 4-diphosphate reductase (dmpp) (EC 1.17.1.2), encoded by WP_004272219.1 or WP_088872243.1 or WP_088874248.1.
- Dimethylallyl diphosphate + Isopentenyl diphosphate -> Geranyl diphosphate + Diphosphate in the cytosol. Dimethylallyltranstransferase (EC 2.5.1.1), encoded by WP_004272436.1 or WP_088870932.1 or WP_088874237.1.
- Geranyl diphosphate + Isopentenyl diphosphate -> Farnesyl diphosphate + Diphosphate in the cytosol. Geranyltranstransferase (EC 2.5.1.10), encoded by WP_004272436.1 or WP_088870932.1 or WP_088874237.1 or WP_088875174.1.
- Farnesyl diphosphate + 5 Isopentenyl diphosphate -> All-trans-Octaprenyl diphosphate + 5 Diphosphate in the cytosol. Octaprenyl pyrophosphate synthase (EC 2.5.1.90), encoded by WP_004272436.1.
- 4-Hydroxybenzoate + All-trans-Octaprenyl diphosphate -> 3-Octaprenyl-4-hydroxybenzoate + Diphosphate in the cytosol. Hydroxybenzoate octaprenyltransferase (EC 2.5.1.39), no gene assigned.
- 3-Octaprenyl-4-hydroxybenzoate + H+ -> 2-Octaprenylphenol + CO2 in the cytosol. Octaprenyl-hydroxybenzoate decarboxylase (EC 4.1.1.98), encoded by WP_088871966.1 or WP_088872578.1 or (WP_088871966.1 and WP_088872578.1).
- 2-Octaprenylphenol + 0.5 O2 -> 2-Octaprenyl-6-hydroxyphenol in the cytosol. 2-Octaprenylphenol hydroxylase, encoded by WP_088870583.1.
- Farnesyl diphosphate + 8 Isopentenyl diphosphate -> 8 Diphosphate + Undecaprenyl diphosphate in the cytosol. Undecaprenyl diphosphate synthase (EC 2.5.1, 2.5.1.31, 2.5.1.), encoded by WP_004271863.1.
- H+ + 1-hydroxy-2-methyl-2-(E)-butenyl 4-diphosphate + Nicotinamide adenine dinucleotide - reduced -> H2O + Isopentenyl diphosphate + Nicotinamide adenine dinucleotide in the cytosol. 1-hydroxy-2-methyl-2-(E)-butenyl 4-diphosphate reductase (ipdp) (EC 1.17.1.2), encoded by WP_004272219.1 or WP_088872243.1 or WP_088874248.1.
- ATP + L-Cysteine + 1-deoxy-D-xylulose 5-phosphate + L-Tyrosine -> 4-Methyl-5-(2-phosphoethyl)-thiazole + L-Alanine + AMP + CO2 + H+ + H2O + Diphosphate + 4-Hydroxy-benzyl alcohol in the cytosol. Thiazole phosphate synthesis, encoded by WP_088871457.1 or WP_088872210.1 or WP_088872634.1.
- D-Erythrose 4-phosphate + H2O + Nicotinamide adenine dinucleotide <-> 4-Phospho-D-erythronate + 2 H+ + Nicotinamide adenine dinucleotide - reduced in the cytosol. Erythrose 4-phosphate dehydrogenase (EC 1.2.1.72), encoded by WP_088871801.1.
- 4-Phospho-D-erythronate + Nicotinamide adenine dinucleotide <-> H+ + Nicotinamide adenine dinucleotide - reduced + 2-Oxo-3-hydroxy-4-phosphobutanoate in the cytosol. Erythronate 4-phosphate (4per) dehydrogenase (EC 1.1.1.290), no gene assigned.
- ATP + GDP -> AMP + H+ + Guanosine 3',5'-bis(diphosphate) in the cytosol. GDP diphosphokinase (EC 2.7.6.5), encoded by WP_088871429.1.
- H2O + Guanosine 3',5'-bis(diphosphate) -> GDP + Diphosphate in the cytosol. Guanosine-3',5'-bis(diphosphate) 3'-diphosphatase (EC 3.1.7.2), no gene assigned.
- Reduced glutathione + H2O -> Cys-Gly + L-Glutamate in the periplasm. Glutathione hydralase (periplasmic) (EC 3.4.19, 3.4.19.13), encoded by WP_088872574.1.
- GTP + H2O -> 2-Amino-4-hydroxy-6-(erythro-1,2,3-trihydroxypropyl)dihydropteridine triphosphate + Formate + H+ in the cytosol. GTP cyclohydrolase I (EC 3.5.4.16), encoded by WP_040848153.1.
- 2-Amino-4-hydroxy-6-(erythro-1,2,3-trihydroxypropyl)dihydropteridine triphosphate + H2O -> Dihydroneopterin monophosphate + H+ + Diphosphate in the cytosol. Dihydroneopterin triphosphate pyrophosphatase (EC 3.6.1.67), encoded by WP_088870596.1 or WP_088871314.1 or WP_088872036.1 or WP_088873451.1.
- Dihydroneopterin monophosphate + H2O -> Dihydroneopterin + Phosphate in the cytosol. Dihydroneopterin monophosphate dephosphorylase (EC 3.6.1.-), encoded by WP_088870596.1 or WP_088871314.1 or WP_088872036.1 or WP_088873334.1.
- Dihydroneopterin <-> 6-hydroxymethyl dihydropterin + Glycolaldehyde in the cytosol. Dihydroneopterin aldolase reversible (EC 4.1.2.25), encoded by WP_088871978.1 or WP_088872032.1.
- 6-hydroxymethyl dihydropterin + ATP -> 6-hydroxymethyl-dihydropterin pyrophosphate + AMP + H+ in the cytosol. 6-hydroxymethyl-dihydropterin pyrophosphokinase (EC 2.7.6.3), encoded by WP_088872536.1.
- GTP + 3 H2O -> 2,5-Diamino-6-(ribosylamino)-4-(3H)-pyrimidinone 5'-phosphate + Formate + 2 H+ + Diphosphate in the cytosol. GTP cyclohydrolase II (25drapp) (EC 3.5.4.25), encoded by WP_004273884.1 or WP_088872374.1.
- 2,5-Diamino-6-(ribosylamino)-4-(3H)-pyrimidinone 5'-phosphate + H+ + H2O -> 5-Amino-6-(5'-phosphoribosylamino)uracil + Ammonium in the cytosol. Diaminohydroxyphosphoribosylaminopryrimidine deaminase (25drapp) (EC 3.5.4.26), encoded by WP_088872541.1.
- 5-Amino-6-(5'-phosphoribosylamino)uracil + H+ + Nicotinamide adenine dinucleotide phosphate - reduced -> 5-Amino-6-(5'-phosphoribitylamino)uracil + Nicotinamide adenine dinucleotide phosphate in the cytosol. 5-amino-6-(5-phosphoribosylamino)uracil reductase (EC 1.1.1.193), encoded by WP_088872541.1.
- 5-Amino-6-(5'-phosphoribitylamino)uracil + H2O -> 4-(1-D-Ribitylamino)-5-aminouracil + Phosphate in the cytosol. Pyrimidine phosphatase (EC 3.1.3.-), no gene assigned.
- ATP + GTP -> AMP + Guanosine 3'-diphosphate 5'-triphosphate + H+ in the cytosol. GTP diphosphokinase (EC 2.7.6.5), encoded by WP_088871429.1.
- Guanosine 3'-diphosphate 5'-triphosphate + H2O -> GTP + Diphosphate in the cytosol. Guanosine 3'-diphosphate 5'-triphosphate 3'-diphosphatase (EC 3.1.7.2), no gene assigned.
- 4-Amino-5-hydroxymethyl-2-methylpyrimidine + ATP -> 4-Amino-2-methyl-5-phosphomethylpyrimidine + ADP + H+ in the cytosol. Hydroxymethylpyrimidine kinase (ATP) (EC 2.7.1.49), encoded by WP_088871788.1.
- H+ + Octanoyl-ACP (n-C8:0ACP) -> Acyl carrier protein + Octanoate (protein bound) in the cytosol. Lipoyl(octanoyl) transferase, encoded by WP_088871036.1.
- 3-Methyl-2-oxobutanoate + H2O + 5,10-Methylenetetrahydrofolate -> 2-Dehydropantoate + 5,6,7,8-Tetrahydrofolate in the cytosol. 3-methyl-2-oxobutanoate hydroxymethyltransferase (EC 2.1.2.11), encoded by WP_040845969.1.
- 2-Dehydropantoate + H+ + Nicotinamide adenine dinucleotide phosphate - reduced -> Nicotinamide adenine dinucleotide phosphate + (R)-Pantoate in the cytosol. 2-dehydropantoate 2-reductase (EC 1.1.1.169), encoded by WP_088872457.1 or WP_088875340.1.
- Beta-Alanine + ATP + (R)-Pantoate -> AMP + H+ + (R)-Pantothenate + Diphosphate in the cytosol. Pantothenate synthase (EC 6.3.2.1), encoded by WP_088872455.1.
- ATP + (R)-Pantothenate -> D-4'-Phosphopantothenate + ADP + H+ in the cytosol. Pantothenate kinase (EC 2.7.1.33), encoded by WP_088873691.1.
- D-4'-Phosphopantothenate + CTP + L-Cysteine -> N-((R)-4-Phosphopantothenoyl)-L-cysteine + CMP + H+ + Diphosphate in the cytosol. Phosphopantothenate-cysteine ligase (EC 6.3.2.5), encoded by WP_088872649.1.
- N-((R)-4-Phosphopantothenoyl)-L-cysteine + H+ -> CO2 + Pantetheine 4'-phosphate in the cytosol. Phosphopantothenoylcysteine decarboxylase (EC 4.1.1.36), encoded by WP_088872649.1.
- ATP + H+ + Pantetheine 4'-phosphate -> Dephospho-CoA + Diphosphate in the cytosol. Pantetheine-phosphate adenylyltransferase (EC 2.7.7.3), encoded by WP_088873337.1.
- ATP + Dephospho-CoA -> ADP + Coenzyme A + H+ in the cytosol. Dephospho-CoA kinase (EC 2.7.1.24), encoded by WP_088870431.1.
- H2O + Nicotinamide adenine dinucleotide -> AMP + 2 H+ + NMN in the cytosol. NAD diphosphatase (EC 3.6.1.9), encoded by WP_088870676.1 or WP_088871874.1.
- ATP + H+ + NMN -> Nicotinamide adenine dinucleotide + Diphosphate in the cytosol. Nicotinamide-nucleotide adenylyltransferase (EC 2.7.7.18), encoded by WP_040845919.1.
- ATP + Nicotinamide adenine dinucleotide -> ADP + H+ + Nicotinamide adenine dinucleotide phosphate in the cytosol. NAD kinase (EC 2.7.1.23), encoded by WP_088871028.1.
- H2O + Nicotinamide adenine dinucleotide -> ADPribose + H+ + Nicotinamide in the cytosol. NAD nucleosidase (EC 3.5.1.-), no gene assigned.
- H2O + Nicotinamide -> Nicotinate + Ammonium in the cytosol. Nicotinamidase (EC 3.5.1.19), encoded by WP_088873142.1 or WP_088873455.1 or WP_088874385.1.
- ATP + Deamino-NAD+ + Ammonium -> AMP + H+ + Nicotinamide adenine dinucleotide + Diphosphate in the cytosol. NAD synthase (nh3) (EC 6.3.1.5), encoded by WP_088873346.1.
- ATP + Pyridoxal -> ADP + H+ + Pyridoxal 5'-phosphate in the cytosol. Pyridoxal kinase (EC 2.7.1.35), no gene assigned.
- ATP + N Ribosylnicotinamide C11H15N2O5 -> ADP + H+ + NMN in the cytosol. Ribosylnicotinamide kinase (EC 2.7.1.22), encoded by WP_088875065.1.
- S-Adenosyl-L-methionine + Nicotinamide adenine dinucleotide phosphate - reduced + L-Tyrosine -> P-Cresol + 5'-Deoxyadenosine + Dehydroglycine + H+ + L-Methionine + Nicotinamide adenine dinucleotide phosphate in the cytosol. Tyrosine lyase (EC 4.1.99.19), encoded by WP_088872210.1.

Genes: WP_088871954.1, WP_088873389.1, WP_088870937.1, WP_088871582.1, WP_088870519.1, WP_088871452.1, WP_088871012.1, WP_088872409.1, WP_088874688.1, WP_088873636.1, WP_088872541.1, WP_088870566.1, WP_088871586.1, WP_088873667.1, WP_088873664.1, WP_088873668.1, WP_088872579.1, WP_088871912.1, WP_088871585.1, WP_088872469.1, WP_088873151.1, WP_088872332.1, WP_088872584.1, WP_088872030.1, WP_004273884.1, WP_088872374.1, WP_088873938.1, WP_088871918.1, WP_088871796.1, WP_088871978.1, WP_088872032.1, WP_088871790.1, WP_004272436.1, WP_088870932.1, WP_088874237.1, WP_004272219.1, WP_088872243.1, WP_088874248.1, WP_088870596.1, WP_088871314.1, WP_088872036.1, WP_088873334.1, WP_088873451.1, WP_088870431.1, WP_088872457.1, WP_088875340.1, WP_088871600.1, WP_088871801.1, WP_088873537.1, WP_088870427.1, WP_088870897.1, WP_088872864.1, WP_088871429.1, WP_088870769.1, WP_088871343.1, WP_088871590.1, WP_088875174.1, WP_088873359.1, WP_088872574.1, WP_088870482.1, WP_040848153.1, WP_088871959.1, WP_088871788.1, WP_088872536.1, WP_088870922.1, WP_088875165.1, WP_088871197.1, WP_088871219.1, WP_088870921.1, WP_088871036.1, WP_088871566.1, WP_088870635.1, WP_088874650.1, WP_088871554.1, WP_088870818.1, WP_040845969.1, WP_088872022.1, WP_088870817.1, WP_088874981.1, WP_088874989.1, WP_088870676.1, WP_088871874.1, WP_088871028.1, WP_088873346.1, WP_040845919.1, WP_088873142.1, WP_088873455.1, WP_088874385.1, WP_088870567.1, WP_088871204.1, WP_088871966.1, WP_088872578.1, WP_088870583.1, WP_088872455.1, WP_088870946.1, WP_088873706.1, WP_088871430.1, WP_088873377.1, WP_088873691.1, WP_088871449.1, WP_088872649.1, WP_088870426.1, WP_088873337.1, WP_088870565.1, WP_088872214.1, WP_088871455.1, WP_088875065.1, WP_004272932.1, WP_088870923.1, WP_088870924.1, WP_088870925.1, WP_088874982.1, WP_088871217.1, WP_088871218.1, WP_088874045.1, WP_088873371.1, WP_088874832.1, WP_088873536.1, WP_088873652.1, WP_088874031.1, WP_088871457.1, WP_088872210.1, WP_088872634.1, WP_004271863.1, WP_088875452.1, WP_088870428.1